Phytohormone action > brassinosteroid > perception and signal transduction > receptor complex > signalling protein kinase (BSK)
Dioscorea dumetorum, MapMan bin assignment (PLAZA 5.0)

Identifier: 11.3.2.1.4
Parent bin: Phytohormone action > brassinosteroid > perception and signal transduction > receptor complex

Genes assigned to this bin (11):
- DDU002G0278
- DDU453G0006
- DDU002G0454
- DDU689G0105
- DDU258G0025
- DDU689G0362
- DDU316G0033
- DDU743G0252
- DDU453G0037
- DDU002G0421
- DDU689G0477
